FMN biosynthesis in Phyllobacterium sophorae

Class: Cofactor biosynthesis. Proteins placed by automatic annotation (unreviewed entries).

Sub-pathway: FMN from riboflavin (ATP route)
Step 1 of 1: riboflavin kinase (EC 2.7.1.26); FAD synthase (EC 2.7.7.2). Genes: CU103_12920 (A0A2P7BBX6)
  riboflavin + ATP = FMN + ADP + H(+) [RHEA:14357]
  FMN + ATP + H(+) = FAD + diphosphate [RHEA:17237]
